A KEGG organism pathway
Organism: Pseudemcibacter aquimaris (Prokaryotes > Bacteria > Alphaproteobacteria > Pseudemcibacter)
Derived from the reference map by orthology, which does not show that the pathway is active here.

## Reaction sequence 1 (genes listed for only part of it)
1. L-Tryptophan => L-Formylkynurenine. L-Tryptophan + Oxygen <=> L-Formylkynurenine (R00678, EC 1.13.11.11). Catalysed by tryptophan 2,3-dioxygenase: kynA (KW060_08215).
2. L-Formylkynurenine => L-Kynurenine. L-Formylkynurenine + H2O <=> Formate + L-Kynurenine (R01959, EC 3.5.1.9). Catalysed by arylformamidase: KW060_03570.
3. L-Kynurenine => 3-Hydroxy-L-kynurenine. Reaction R01960. No gene is listed for this step.
4. 3-Hydroxy-L-kynurenine => 3-Hydroxyanthranilate. 3-Hydroxy-L-kynurenine + H2O <=> 3-Hydroxyanthranilate + L-Alanine (R02668, EC 3.7.1.3). Catalysed by kynureninase: kynU (KW060_03575).
5. 3-Hydroxyanthranilate => 2-Amino-3-carboxymuconate semialdehyde. 3-Hydroxyanthranilate + Oxygen <=> 2-Amino-3-carboxymuconate semialdehyde (R02665, EC 1.13.11.6). Catalysed by 3-hydroxyanthranilate 3,4-dioxygenase: KW060_12515.
6. 2-Amino-3-carboxymuconate semialdehyde => 2-Aminomuconate semialdehyde. 2-Amino-3-carboxymuconate semialdehyde <=> 2-Aminomuconate semialdehyde + CO2 (R04323, EC 4.1.1.45). Catalysed by aminocarboxymuconate-semialdehyde decarboxylase: KW060_10600, KW060_10605, KW060_12510.
7. 2-Aminomuconate semialdehyde => 2-Aminomuconate. 2-Aminomuconate semialdehyde + NAD+ + H2O <=> 2-Aminomuconate + H+ + NADH (R03889, EC 1.2.1.32). Catalysed by aminomuconate-semialdehyde/2-hydroxymuconate-6-semialdehyde dehydrogenase: KW060_12525.

## Further reactions
- Indole-3-acetaldehyde => Indole-3-acetate. Indole-3-acetaldehyde + NAD+ + H2O <=> Indole-3-acetate + NADH + H+ (R02678, EC 1.2.1.3). Catalysed by aldehyde dehydrogenase (NAD+): KW060_05790, KW060_07540.
- (Indol-3-yl)acetamide => Indole-3-acetate. (Indol-3-yl)acetamide + H2O <=> Indole-3-acetate + Ammonia (R03096, EC 3.5.1.4). Catalysed by amidase: KW060_03815, KW060_10130.
- 3-Indoleacetonitrile => Indole-3-acetate. 3-Indoleacetonitrile + 2 H2O <=> Indole-3-acetate + Ammonia (R03093, EC 3.5.5.1). Catalysed by nitrilase: KW060_05865, KW060_11080.
- L-Formylkynurenine => Formylanthranilate. L-Formylkynurenine + H2O <=> Formylanthranilate + L-Alanine (R03936, EC 3.7.1.3). Catalysed by kynureninase: kynU.
- Formylanthranilate => Anthranilate. Formylanthranilate + H2O <=> Formate + Anthranilate (R00988, EC 3.5.1.9). Catalysed by arylformamidase: KW060_03570.
- L-Kynurenine => Anthranilate. L-Kynurenine + H2O <=> Anthranilate + L-Alanine (R00987, EC 3.7.1.3). Catalysed by kynureninase: kynU.
- 2-Oxoadipate => Glutaryl-CoA. 2-Oxoadipate + CoA + NAD+ <=> Glutaryl-CoA + CO2 + NADH + H+ (R01933, EC 1.2.1.-). Catalysed by dihydrolipoyl dehydrogenase: KW060_04760, lpdA (KW060_06675), lpdA (KW060_14660); 2-oxoglutarate dehydrogenase E2 component (dihydrolipoamide succinyltransferase): odhB (KW060_14665).
- Glutaryl-CoA => Crotonoyl-CoA. Glutaryl-CoA + Electron-transferring flavoprotein <=> Crotonoyl-CoA + Reduced electron-transferring flavoprotein + CO2 (R02488, EC 1.3.8.6). Catalysed by glutaryl-CoA dehydrogenase: KW060_03760.
- Crotonoyl-CoA => (S)-3-Hydroxybutanoyl-CoA. (S)-3-Hydroxybutanoyl-CoA <=> Crotonoyl-CoA + H2O (R03026, EC 4.2.1.17). Catalysed by 3-hydroxyacyl-CoA dehydrogenase / enoyl-CoA hydratase / 3-hydroxybutyryl-CoA epimerase / enoyl-CoA isomerase: fadB (KW060_12040).
- (S)-3-Hydroxybutanoyl-CoA => Acetoacetyl-CoA. (S)-3-Hydroxybutanoyl-CoA + NAD+ <=> Acetoacetyl-CoA + NADH + H+ (R01975, EC 1.1.1.35). Catalysed by 3-hydroxyacyl-CoA dehydrogenase / enoyl-CoA hydratase / 3-hydroxybutyryl-CoA epimerase / enoyl-CoA isomerase: fadB.
- Acetoacetyl-CoA => Acetyl-CoA. 2 Acetyl-CoA <=> CoA + Acetoacetyl-CoA (R00238, EC 2.3.1.9). Catalysed by acetyl-CoA C-acetyltransferase: KW060_02785.
- 2-Aminomuconate => gamma-Oxalocrotonate. 2-Aminomuconate + H2O <=> gamma-Oxalocrotonate + Ammonia (R03887, EC 3.5.99.5). Catalysed by 2-aminomuconate deaminase: KW060_12520.
- 5-Hydroxy-N-formylkynurenine => 5-Hydroxykynurenine. 5-Hydroxy-N-formylkynurenine + H2O <=> 5-Hydroxykynurenine + Formate (R04911, EC 3.5.1.9). Catalysed by arylformamidase: KW060_03570.
- 5-Hydroxyindoleacetaldehyde => 5-Hydroxyindoleacetate. 5-Hydroxyindoleacetaldehyde + NAD+ + H2O <=> 5-Hydroxyindoleacetate + H+ + NADH (R04903, EC 1.2.1.3). Catalysed by aldehyde dehydrogenase (NAD+): KW060_05790, KW060_07540.

This pathway is Tryptophan metabolism - Pseudemcibacter aquimaris.
KEGG pathway paqi00380
Class: Metabolism > Amino acid metabolism
